DTTP biosynthesis in Maribrevibacterium harenarium

Class: Pyrimidine metabolism. Proteins placed by automatic annotation (unreviewed entries).

Member: thymidylate synthase (EC 2.1.1.45). Genes: thyA (FJM67_10180, A0A501WU67)
  dUMP + (6R)-5,10-methylene-5,6,7,8-tetrahydrofolate = 7,8-dihydrofolate + dTMP [RHEA:12104]
